One subsystem of AGORA2 Eggerthella lenta DSM 11767, a genome-scale metabolic model of Eggerthella lenta DSM 11767, version 2.01: 17 reactions and 22 genes.

1. 1-deoxy-D-xylulose 5-phosphate synthase, EC 4.1.3.37
   Glyceraldehyde 3-phosphate + H+ + Pyruvate → CO2 + 1-deoxy-D-xylulose 5-phosphate  (cytosol)
   Genes: Eggerthella_lenta_DSM11767.CDS.2264_CDS or Eggerthella_lenta_DSM11767.CDS.2264

2. 1-deoxy-D-xylulose reductoisomerase, reversible, EC 1.1.1.267
   1-deoxy-D-xylulose 5-phosphate + H+ + NADPH ⇌ 2-C-methyl-D-erythritol 4-phosphate + NADP+  (cytosol)
   Genes: Eggerthella_lenta_DSM11767.CDS.703 or Eggerthella_lenta_DSM11767.CDS.703_CDS

3. 2-C-methyl-D-erythritol 4-phosphate cytidylyltransferase, EC 2.7.7.60
   2-C-methyl-D-erythritol 4-phosphate + CTP + H+ → 4-(cytidine 5-diphospho)-2-C-methyl-D-erythritol + Diphosphate  (cytosol)
   Genes: Eggerthella_lenta_DSM11767.CDS.3051 or Eggerthella_lenta_DSM11767.CDS.1060 or Eggerthella_lenta_DSM11767.CDS.1060_CDS or Eggerthella_lenta_DSM11767.CDS.3051_CDS

4. 4-(cytidine 5-diphospho)-2-C-methyl-D-erythritol kinase, EC 2.7.1.148
   4-(cytidine 5-diphospho)-2-C-methyl-D-erythritol + ATP → 2-phospho-4-(cytidine 5-diphospho)-2-C-methyl-D-erythritol + ADP + H+  (cytosol)
   Genes: Eggerthella_lenta_DSM11767.CDS.2485_CDS or Eggerthella_lenta_DSM11767.CDS.2485

5. 2-C-methyl-D-erythritol 2,4-cyclodiphosphate synthase, EC 4.6.1.12
   2-phospho-4-(cytidine 5-diphospho)-2-C-methyl-D-erythritol → 2-C-methyl-D-erythritol 2,4-cyclodiphosphate + CMP  (cytosol)
   Genes: Eggerthella_lenta_DSM11767.CDS.3049_CDS or Eggerthella_lenta_DSM11767.CDS.3049

6. 2C-methyl-D-erythritol 2,4 cyclodiphosphate dehydratase, EC 1.17.7.1
   2-C-methyl-D-erythritol 2,4-cyclodiphosphate + NADH → 1-hydroxy-2-methyl-2-(E)-butenyl 4-diphosphate + H2O + NAD+  (cytosol)
   Genes: Eggerthella_lenta_DSM11767.CDS.708_CDS or Eggerthella_lenta_DSM11767.CDS.708

7. 1-hydroxy-2-methyl-2-(E)-butenyl 4-diphosphate reductase (dmpp), EC 1.17.1.2
   1-hydroxy-2-methyl-2-(E)-butenyl 4-diphosphate + H+ + NADH → Dimethylallyl diphosphate + H2O + NAD+  (cytosol)
   Genes: Eggerthella_lenta_DSM11767.CDS.24_CDS or Eggerthella_lenta_DSM11767.CDS.24

8. 4-hydroxy-3-methylbut-2-enyl diphosphate reductase (NADP), reversible, EC 1.17.1.2
   1-hydroxy-2-methyl-2-(E)-butenyl 4-diphosphate + H+ + NADPH ⇌ Dimethylallyl diphosphate + H2O + NADP+  (cytosol)
   Genes: Eggerthella_lenta_DSM11767.CDS.24_CDS or Eggerthella_lenta_DSM11767.CDS.24

9. dimethylallyl-diphosphate:leachianone-G 2-dimethylallyltransferase
   Dimethylallyl diphosphate + Leachianone G ⇌ Diphosphate + Sophoraflavanone G  (cytosol)
   Genes: Eggerthella_lenta_DSM11767.CDS.2110 or Eggerthella_lenta_DSM11767.CDS.2110_CDS

10. dimethylallyl-diphosphate:naringenin 8-dimethylallyltransferase
   Dimethylallyl diphosphate + Naringenin ⇌ Flavaprenin + Diphosphate  (cytosol)
   Genes: Eggerthella_lenta_DSM11767.CDS.2088 or Eggerthella_lenta_DSM11767.CDS.2088_CDS

11. 1-hydroxy-2-methyl-2-(E)-butenyl 4-diphosphate reductase (ipdp), EC 1.17.1.2
   1-hydroxy-2-methyl-2-(E)-butenyl 4-diphosphate + H+ + NADH → H2O + Isopentenyl diphosphate + NAD+  (cytosol)
   Genes: Eggerthella_lenta_DSM11767.CDS.24_CDS or Eggerthella_lenta_DSM11767.CDS.24

12. geranylgeranyltranstransferase, EC 2.5.1.81
   2-trans,6-trans,10-trans-geranylgeranyl diphosphate(3-) + Isopentenyl diphosphate → all-trans-Pentaprenyl diphosphate + Diphosphate  (cytosol)
   Genes: Eggerthella_lenta_DSM11767.CDS.2612_CDS or Eggerthella_lenta_DSM11767.CDS.2612

13. trans-pentaprenyltranstransferase, EC 2.5.1.90
   Isopentenyl diphosphate + all-trans-Pentaprenyl diphosphate → all-trans-Hexaprenyl diphosphate + Diphosphate  (cytosol)
   Genes: Eggerthella_lenta_DSM11767.CDS.2612_CDS or Eggerthella_lenta_DSM11767.CDS.2612

14. trans-hexaprenyltranstransferase, EC 2.5.1.30
   all-trans-Hexaprenyl diphosphate + Isopentenyl diphosphate → all-trans-Heptaprenyl diphosphate + Diphosphate  (cytosol)
   Genes: unknown gene and (Eggerthella_lenta_DSM11767.CDS.2612_CDS or Eggerthella_lenta_DSM11767.CDS.2612)

15. all-trans-Heptaprenyltransferase, EC 2.5.1.90
   all-trans-Heptaprenyl diphosphate + Isopentenyl diphosphate → all-trans-Octaprenyl diphosphate + Diphosphate  (cytosol)

16. prenyl transferase, EC 2.5.1.30
   Farnesyl diphosphate + 4 Isopentenyl diphosphate → all-trans-Heptaprenyl diphosphate + 4 Diphosphate  (cytosol)

17. isopentenyl-diphosphateNAD(P)+ oxidoreductase, EC 1.17.1.2
   1-hydroxy-2-methyl-2-(E)-butenyl 4-diphosphate + H+ + NADPH → H2O + Isopentenyl diphosphate + NADP+  (cytosol)
   Genes: Eggerthella_lenta_DSM11767.CDS.24_CDS or Eggerthella_lenta_DSM11767.CDS.24

Subsystem: Terpenoid backbone biosynthesis